Organism: Flavobacterium dankookense. Proteins placed by automatic annotation (unreviewed entries).

Sub-pathway: phosphatidylethanolamine from CDP-diacylglycerol
Step 2 of 2: phosphatidylserine decarboxylase (EC 4.1.1.65). Genes: psd (BC748_1739, A0A4R6QBH5)
  a 1,2-diacyl-sn-glycero-3-phospho-L-serine + H(+) = a 1,2-diacyl-sn-glycero-3-phosphoethanolamine + CO2 [RHEA:20828]

Pathway: phosphatidylethanolamine biosynthesis (phospholipid metabolism) in Flavobacterium dankookense.
